# Hepatitis B - Otolemur garnettii (small-eared galago)
KEGG pathway oga05161
Organism: Otolemur garnettii (small-eared galago) (Eukaryotes > Animals > Mammals > Primates)
Projected from a reference pathway through KEGG orthologs, so not all of it need apply to this organism.
Class: Human Diseases > Infectious disease: viral

Hepatitis B virus (HBV) is an enveloped virus and contains a partially double-stranded relaxed circular DNA (RC-DNA) genome. After entry into hepatocytes, HBV RC-DNA is transported to the nucleus and converted into a covalently closed circular molecule cccDNA. The cccDNA is the template for transcription of all viral RNAs including the pregenomic RNA (pgRNA), encoding for 7 viral proteins: large, middle, and small envelope proteins (LHBs, MHBs, and SHBs) that form the surface antigen (HBsAg), the core antigen (HBcAg), the e antigen (HBeAg), the HBV polymerase, and the regulatory protein X (HBx). The pgRNA interacts with the viral polymerase protein to initiate the encapsidation into the core particles. Through endoplasmic reticulum, the core particles finish assembling with the envelope proteins and are released. HBV infection leads to a wide spectrum of liver diseases raging from chronic hepatitis, cirrhosis to hepatocellular carcinoma. The mechanism of liver injury is still not clear. However, HBV proteins target host proteins, involved in a variety of functions, thus regulating transcription, cellular signaling cascades, proliferation, differentiation, and apoptosis.

Interactions and regulation (reference wiring, genes placed by orthology):
* TGFB1/TGFB2/TGFB3 activates the complex of TGFBR1 + TGFBR2.
* TGFBR1 activates SMAD3 by phosphorylation.
* SMAD3 changes state to SMAD3.
* SMAD3 induces expression of CDKN1A.
* MAPK9/MAPK8/MAPK10 activates SMAD3 by phosphorylation.
* SMAD3 induces expression of MYC.
* EGR2/EGR3 induces expression of FASLG.
* EGR2/EGR3 binds CREBBP/EP300.
* NFKB1 inhibits NFKB1/RELA.
* NFKB1/RELA induces expression of MMP9 and BCL2.
* NFKB1/RELA dissociates from NFKBIA.
* FASLG activates FAS.
* FAS activates FADD.
* FADD activates the complex of CASP8 + CASP10.
* The complex of CASP8 + CASP10 activates BID and CASP3.
* PIK3CB group (PIK3CB, PIK3CD, PIK3CA, PIK3R2, PIK3R3, PIK3R1) indirectly activates AKT2/AKT3/AKT1 by phosphorylation.
* AKT2/AKT3/AKT1 activates CHUK/IKBKB/IKBKG by phosphorylation.
* AKT2/AKT3/AKT1 inhibits BAD by phosphorylation.
* CHUK/IKBKB/IKBKG activates NFKBIA.
* 100954053 [CASP12] activates CASP3.
* TP53 induces expression of BAX, FAS and CDKN1A.
* CDKN1A inhibits the complex of CCNE1/CCNE2 + CDK2 and the complex of CDK2 + CCNA1/CCNA2.
* The complex of CCNE1/CCNE2 + CDK2 activates RB1.
* RB1 dissociates from E2F1/E2F2/E2F3.
* BCL2 inhibits BAX.
* APAF1 activates CASP9.
* APAF1 binds 100952744 [CYC] group (100952744 [CYC], 100946237 [CYC], 100961637 [CYC], 100951508 [CYC]).
* CASP9 activates CASP3.
* BIRC5 inhibits CASP9 and CASP3.
* ATP6AP1 binds PRKCA/PRKCB/PRKCG.
* CCNE1/CCNE2 dissociates from RB1.
* JAK1 group (JAK1, JAK2, JAK3, TYK2) activates STAT1 group (STAT1, STAT2, STAT4, STAT5A, STAT6, 100955743 [STAT5B]) and STAT3 by phosphorylation.
* MAPK9/MAPK8/MAPK10 activates JUN and SMAD4.
* NFATC1 group (NFATC1, NFATC2, NFATC3, NFATC4) induces expression of TNF.
* Calcium cation activates PTK2B.
* PTK2B activates SRC.
* SRC activates GRB2.
* GRB2 activates SOS1/SOS2.
* SOS1/SOS2 activates HRAS/KRAS/NRAS.
* HRAS/KRAS/NRAS activates ARAF/BRAF/RAF1 and MAP3K1.
* ARAF/BRAF/RAF1 activates MAP2K1/MAP2K2 by phosphorylation.
* MAP2K1/MAP2K2 activates MAPK1/MAPK3 by phosphorylation.
* MAPK1/MAPK3 indirectly activates CREB1 group (CREB1, CREB3L4, CREB3L2, CREB3, CREB3L1, CREB3L3, ATF2, ATF4, CREB5, ATF6B) by phosphorylation.
* PRKCA/PRKCB/PRKCG activates ARAF/BRAF/RAF1.
* NFKBIA dissociates from NFKB1/RELA.
* The complex of CREB1 group + ATF2 induces expression of CXCL8 and PCNA.
* JUN/FOS induces expression of MMP9.
* TLR2 activates the complex of MYD88 + TIRAP.
* The complex of MYD88 + TIRAP activates the complex of IRAK1 + IRAK4.
* The complex of IRAK1 + IRAK4 activates TIRAP.
* NFKB1/RELA induces expression of TNF and IL6.
* IRAK4 activates TLR4 and TRAF6.
* TLR4 activates TICAM2.
* TICAM2 activates TICAM1.
* TICAM1 activates TRAF3.
* TRAF3 activates TBK1.
* TRAF6 activates TAB1.
* TLR3 activates TICAM1.
* MAP3K7 activates CHUK/IKBKB/IKBKG, MAP2K1/MAP2K2, MAP2K3/MAP2K6 and MAP2K4/MAP2K7 by phosphorylation.
* CHUK/IKBKB/IKBKG phosphorylates NFKBIA.
* MAP2K3/MAP2K6 activates MAPK14 group (MAPK14, MAPK13, MAPK11, MAPK12) by phosphorylation.
* MAPK14 group activates MAPK9 group (MAPK9, MAPK8, MAPK10, JUN).
* MAP2K1/MAP2K2 activates MAPK14 group and MAPK9/MAPK8/MAPK10 by phosphorylation.
* MAPK9/MAPK8/MAPK10 activates SRC.
* MAPK9/MAPK8/MAPK10 activates MAPK9 group by phosphorylation.
* 100962353 [IFNA] group (100962353 [IFNA], 100955951 [IFNA], 100945944 [IFNA], 100945309 [IFNA], 100956963 [IFNA], 100957574 [IFNA], 100958440 [IFNA], 100958763 [IFNA], 100959074 [IFNA], 100946255 [IFNA]) activates IFNAR1.
* IFNAR1 indirectly activates the complex of STAT1 + STAT2 by phosphorylation.
* The complex of STAT1 + STAT2 induces expression of MYD88.
* RIGI activates MAVS.
* MAVS activates TRAF3.
* IFIH1 activates MAVS.
* The complex of TBK1 + IKBKE activates IRF3/IRF7 by phosphorylation.
* IRF3/IRF7 induces expression of 100962353 [IFNA] group and IFNB1.

Genes:
* HSPG2 (100951313): basement membrane-specific heparan sulfate proteoglycan core protein [K06255]
* SLC10A1 (100958102): sodium/bile acid cotransporter [K14341]
* TGFB1 (100949640): transforming growth factor beta-1 isoform X2 [K13375]
* TGFB2 (100956747): transforming growth factor beta-2 isoform X2 [K13376]
* TGFB3 (100955213): transforming growth factor beta-3 [K13377]
* TGFBR1 (100953115): TGF-beta receptor type-1 isoform X1 [K04674; EC 2.7.11.30]
* TGFBR2 (100960821): TGF-beta receptor type-2 isoform X2 [K04388; EC 2.7.11.30]
* SMAD3 (100962223): mothers against decapentaplegic homolog 3 [K23605]
* CDKN1A (100946725): cyclin-dependent kinase inhibitor 1 [K06625]
* MAPK9 (100957169): mitogen-activated protein kinase 9 isoform X1 [K04440; EC 2.7.11.24]
* MAPK8 (100967053): mitogen-activated protein kinase 8 isoform X1 [K04440; EC 2.7.11.24]
* MAPK10 (100960275): mitogen-activated protein kinase 10 isoform X1 [K04440; EC 2.7.11.24]
* MYC (100952981): myc proto-oncogene protein [K04377]
* EGR2 (100943294): E3 SUMO-protein ligase EGR2 isoform X1 [K12496]
* EGR3 (100966797): early growth response protein 3 isoform X1 [K12497]
* CREBBP (100943144): CREB-binding protein isoform X3 [K04498; EC 2.3.1.48]
* EP300 (100963040): histone acetyltransferase p300 isoform X1 [K04498; EC 2.3.1.48]
* FASLG (100951008): tumor necrosis factor ligand superfamily member 6 isoform X1 [K04389]
* DDB1 (100958535): DNA damage-binding protein 1 [K10610]
* DDB2 (100962402): DNA damage-binding protein 2 [K10140]
* MAP3K1 (100957675): mitogen-activated protein kinase kinase kinase 1 isoform X1 [K04416; EC 2.7.11.25]
* YWHAB (100958798): 14-3-3 protein beta/alpha [K16197]
* 100945575: LOW QUALITY PROTEIN: 14-3-3 protein beta/alpha-like [K16197]
* 100953470: 14-3-3 protein zeta/delta [K16197]
* YWHAZ (100953720): 14-3-3 protein zeta/delta [K16197]
* YWHAQ (100948188): 14-3-3 protein theta [K16197]
* MAP2K4 (100945898): dual specificity mitogen-activated protein kinase kinase 4 isoform X4 [K04430; EC 2.7.12.2]
* PIK3CB (100947138): phosphatidylinositol 4,5-bisphosphate 3-kinase catalytic subunit beta isoform [K00922; EC 2.7.1.153]
* PIK3CD (100953367): phosphatidylinositol 4,5-bisphosphate 3-kinase catalytic subunit delta isoform [K00922; EC 2.7.1.153]
* PIK3CA (100954109): phosphatidylinositol 4,5-bisphosphate 3-kinase catalytic subunit alpha isoform [K00922; EC 2.7.1.153]
* PIK3R2 (100956838): phosphatidylinositol 3-kinase regulatory subunit beta isoform X1 [K02649]
* PIK3R3 (100952580): phosphatidylinositol 3-kinase regulatory subunit gamma isoform X2 [K02649]
* PIK3R1 (100949858): phosphatidylinositol 3-kinase regulatory subunit alpha isoform X1 [K02649]
* AKT2 (100959825): RAC-beta serine/threonine-protein kinase isoform X1 [K04456; EC 2.7.11.1]
* AKT3 (100955276): RAC-gamma serine/threonine-protein kinase [K04456; EC 2.7.11.1]
* AKT1 (100945977): RAC-alpha serine/threonine-protein kinase [K04456; EC 2.7.11.1]
* CHUK (100949554): inhibitor of nuclear factor kappa-B kinase subunit alpha isoform X1 [K04467; EC 2.7.11.10]
* IKBKB (100946157): inhibitor of nuclear factor kappa-B kinase subunit beta [K07209; EC 2.7.11.10]
* IKBKG (100958883): NF-kappa-B essential modulator isoform X1 [K07210]
* NFKBIA (100947991): NF-kappa-B inhibitor alpha [K04734]
* NFKB1 (100951061): nuclear factor NF-kappa-B p105 subunit isoform X1 [K02580]
* RELA (100957990): transcription factor p65 isoform X3 [K04735]
* MMP9 (100942813): matrix metalloproteinase-9 [K01403; EC 3.4.24.35]
* BCL2 (100955447): apoptosis regulator Bcl-2 [K02161]
* BAD (100962306): bcl2-associated agonist of cell death [K02158]
* FAS (100957582): tumor necrosis factor receptor superfamily member 6 [K04390]
* FADD (100960309): FAS-associated death domain protein [K02373]
* CASP8 (100965468): caspase-8 isoform X1 [K04398; EC 3.4.22.61]
* CASP10 (100965785): caspase-10 isoform X1 [K04400; EC 3.4.22.63]
* BID (100960302): BH3-interacting domain death agonist [K04726]
* BAX (100957285): apoptosis regulator BAX [K02159]
* APAF1 (100959812): apoptotic protease-activating factor 1 [K02084]
* 100952744: cytochrome c [K08738]
* 100946237: cytochrome c [K08738]
* 100961637: cytochrome c [K08738]
* 100951508: cytochrome c [K08738]
* CASP9 (100957904): caspase-9 isoform X1 [K04399; EC 3.4.22.62]
* CASP3 (100961435): caspase-3 [K02187; EC 3.4.22.56]
* 100954053: caspase 12 [K04741; EC 3.4.22.-]
* BIRC5 (100961291): baculoviral IAP repeat-containing protein 5 [K08731]
* TP53 (100963622): cellular tumor antigen p53 [K04451]
* CCNA1 (100942167): cyclin-A1 [K06627]
* CCNA2 (100966485): cyclin-A2 [K06627]
* CDK2 (100964880): cyclin-dependent kinase 2 isoform X2 [K02206; EC 2.7.11.22]
* CCNE1 (100958215): G1/S-specific cyclin-E1 [K06626]
* CCNE2 (100959381): G1/S-specific cyclin-E2 [K06626]
* RB1 (100951476): retinoblastoma-associated protein [K06618]
* E2F1 (100957114): transcription factor E2F1 [K17454]
* E2F2 (100956861): transcription factor E2F2 [K09389]
* E2F3 (100942819): transcription factor E2F3 [K06620]
* ATP6AP1 (100964848): V-type proton ATPase subunit S1 [K03662]
* PRKCA (100965377): protein kinase C alpha type [K02677; EC 2.7.11.13]
* PRKCB (100943579): protein kinase C beta type isoform X2 [K19662; EC 2.7.11.13]
* PRKCG (100956877): protein kinase C gamma type isoform X2 [K19663; EC 2.7.11.13]
* NFATC1 (100940498): nuclear factor of activated T-cells, cytoplasmic 1 isoform X1 [K04446]
* NFATC2 (100955220): nuclear factor of activated T-cells, cytoplasmic 2 isoform X2 [K17332]
* NFATC3 (100966615): nuclear factor of activated T-cells, cytoplasmic 3 [K17333]
* NFATC4 (100950273): nuclear factor of activated T-cells, cytoplasmic 4 isoform X1 [K17334]
* TNF (100963613): tumor necrosis factor [K03156]
* JAK1 (100955095): tyrosine-protein kinase JAK1 [K11217; EC 2.7.10.2]
* JAK2 (100948875): tyrosine-protein kinase JAK2 isoform X1 [K04447; EC 2.7.10.2]
* JAK3 (100954742): tyrosine-protein kinase JAK3 [K11218; EC 2.7.10.2]
* TYK2 (100962299): non-receptor tyrosine-protein kinase TYK2 [K11219; EC 2.7.10.2]
* STAT3 (100958469): signal transducer and activator of transcription 3 isoform X1 [K04692]
* STAT1 (100956762): signal transducer and activator of transcription 1-alpha/beta [K11220]
* STAT2 (100944401): signal transducer and activator of transcription 2 isoform X2 [K11221]
* STAT4 (100957076): LOW QUALITY PROTEIN: signal transducer and activator of transcription 4 [K11222]
* STAT5A (100958999): signal transducer and activator of transcription 5A [K11223]
* 100955743: signal transducer and activator of transcription 5B [K11224]
* STAT6 (100949888): signal transducer and activator of transcription 6 isoform X1 [K11225]
* VDAC3 (100945532): voltage-dependent anion-selective channel protein 3 [K15041]
* PTK2B (100959766): protein-tyrosine kinase 2-beta isoform X1 [K05871; EC 2.7.10.2]
* SRC (100941865): proto-oncogene tyrosine-protein kinase Src [K05704; EC 2.7.10.2]
* GRB2 (100948701): growth factor receptor-bound protein 2 [K04364]
* SOS1 (100958517): son of sevenless homolog 1 isoform X1 [K03099]
* SOS2 (100943020): son of sevenless homolog 2 [K03099]
* HRAS (100951644): GTPase HRas isoform X1 [K02833]
* KRAS (100953050): GTPase KRas isoform X3 [K07827]
* NRAS (100949583): GTPase NRas isoform X1 [K07828]
* JUN (100965098): transcription factor AP-1 [K04448]
* SMAD4 (100955502): mothers against decapentaplegic homolog 4 [K04501]
* ATF2 (100966891): cyclic AMP-dependent transcription factor ATF-2 [K04450]
* CREB1 (100964324): cyclic AMP-responsive element-binding protein 1 isoform X2 [K05870]
* CREB3L4 (100966324): cyclic AMP-responsive element-binding protein 3-like protein 4 [K09048]
* CREB3L2 (100951671): cyclic AMP-responsive element-binding protein 3-like protein 2 [K09048]
* CREB3 (100941510): LOW QUALITY PROTEIN: cyclic AMP-responsive element-binding protein 3 [K09048]
* CREB3L1 (100955062): cyclic AMP-responsive element-binding protein 3-like protein 1 [K09048]
* CREB3L3 (100952085): cyclic AMP-responsive element-binding protein 3-like protein 3 isoform X1 [K09048]
* ATF4 (100940993): cyclic AMP-dependent transcription factor ATF-4 [K04374]
* CREB5 (100952718): cyclic AMP-responsive element-binding protein 5 isoform X1 [K09047]
* ATF6B (100951769): cyclic AMP-dependent transcription factor ATF-6 beta isoform X2 [K09049]
* CXCL8 (111725388): interleukin-8 [K10030]
* PCNA (100957112): proliferating cell nuclear antigen [K04802]
* ARAF (100947929): serine/threonine-protein kinase A-Raf [K08845; EC 2.7.11.1]
* BRAF (100955336): serine/threonine-protein kinase B-raf isoform X1 [K04365; EC 2.7.11.1]
* RAF1 (100941062): RAF proto-oncogene serine/threonine-protein kinase isoform X1 [K04366; EC 2.7.11.1]
* MAP2K1 (100959926): dual specificity mitogen-activated protein kinase kinase 1 [K04368; EC 2.7.12.2]
* MAP2K2 (100956072): dual specificity mitogen-activated protein kinase kinase 2 isoform X2 [K04369; EC 2.7.12.2]
* MAPK1 (100951533): mitogen-activated protein kinase 1 [K04371; EC 2.7.11.24]
* MAPK3 (100957343): mitogen-activated protein kinase 3 [K04371; EC 2.7.11.24]
* FOS (100953435): proto-oncogene c-Fos [K04379]
* ELK1 (100949181): ETS domain-containing protein Elk-1 isoform X2 [K04375]
* TLR2 (100964048): toll-like receptor 2 [K10159]
* MYD88 (100948454): myeloid differentiation primary response protein MyD88 [K04729]
* TIRAP (100956619): toll/interleukin-1 receptor domain-containing adapter protein [K05403]
* TLR4 (100956359): toll-like receptor 4 [K10160]
* IRAK4 (100956612): interleukin-1 receptor-associated kinase 4 isoform X1 [K04733; EC 2.7.11.1]
* IRAK1 (100951843): interleukin-1 receptor-associated kinase 1 [K04730; EC 2.7.11.1]
* TRAF6 (100945817): TNF receptor-associated factor 6 [K03175; EC 2.3.2.27]
* TAB1 (100949838): TGF-beta-activated kinase 1 and MAP3K7-binding protein 1 [K04403]
* TAB2 (100955970): TGF-beta-activated kinase 1 and MAP3K7-binding protein 2 [K04404]
* MAP3K7 (100962907): mitogen-activated protein kinase kinase kinase 7 isoform X1 [K04427; EC 2.7.11.25]
* IL6 (100949231): LOW QUALITY PROTEIN: interleukin-6 [K05405]
* MAP2K3 (100955929): dual specificity mitogen-activated protein kinase kinase 3 isoform X2 [K04432; EC 2.7.12.2]
* MAP2K6 (100962457): dual specificity mitogen-activated protein kinase kinase 6 [K04433; EC 2.7.12.2]
* MAPK14 (100956269): mitogen-activated protein kinase 14 isoform X1 [K04441; EC 2.7.11.24]
* MAPK13 (100957118): mitogen-activated protein kinase 13 [K04441; EC 2.7.11.24]
* MAPK11 (100963993): mitogen-activated protein kinase 11 isoform X2 [K04441; EC 2.7.11.24]
* MAPK12 (100964304): mitogen-activated protein kinase 12 [K04441; EC 2.7.11.24]
* MAP2K7 (100966900): dual specificity mitogen-activated protein kinase kinase 7 isoform X4 [K04431; EC 2.7.12.2]
* TICAM2 (105886305): TIR domain-containing adapter molecule 2 [K05409]
* TLR3 (100956502): toll-like receptor 3 [K05401]
* TICAM1 (100961846): TIR domain-containing adapter molecule 1 [K05842]
* RIGI (100964728): probable ATP-dependent RNA helicase DDX58 [K12646; EC 5.6.2.6]
* IFIH1 (100958514): interferon-induced helicase C domain-containing protein 1 [K12647; EC 5.6.2.6]
* MAVS (100945143): mitochondrial antiviral-signaling protein isoform X1 [K12648]
* TRAF3 (100947925): TNF receptor-associated factor 3 isoform X1 [K03174]
* IKBKE (100941040): inhibitor of nuclear factor kappa-B kinase subunit epsilon isoform X1 [K07211; EC 2.7.11.10]
* TBK1 (100940759): serine/threonine-protein kinase TBK1 [K05410; EC 2.7.11.10]
* DDX3X (100960830): ATP-dependent RNA helicase DDX3X isoform X1 [K11594; EC 5.6.2.7]
* IRF3 (100943304): interferon regulatory factor 3 isoform X2 [K05411]
* IRF7 (100950073): interferon regulatory factor 7 isoform X1 [K09447]
* 100962353: interferon alpha [K05414]
* 100955951: interferon alpha [K05414]
* 100945944: interferon alpha [K05414]
* 100945309: interferon alpha [K05414]
* 100956963: interferon alpha [K05414]
* 100957574: interferon alpha [K05414]
* 100958440: interferon alpha [K05414]
* 100958763: interferon alpha [K05414]
* 100959074: interferon alpha [K05414]
* 100946255: interferon alpha [K05414]
* IFNB1 (100959385): interferon beta [K05415]
* IFNAR1 (100958617): interferon alpha/beta receptor 1 [K05130]

Compounds on the reference map, across all species:
Calcium cation

Related pathways:
* MAPK signaling pathway; NF-kappa B signaling pathway; Cell cycle; p53 signaling pathway; PI3K-Akt signaling pathway; Apoptosis; Toll-like receptor signaling pathway; RIG-I-like receptor signaling pathway; JAK-STAT signaling pathway
